Organism: Vibrio xiamenensis. Proteins placed by automatic annotation (unreviewed entries).

Other members. Genes: SAMN04488136_1226 (A0A1G8DWP6)

Pathway: sucrose metabolism (glycan biosynthesis) in Vibrio xiamenensis.
